MapMan bin: Cell wall organisation > pectin > homogalacturonan > modification and degradation
Species: Durio zibethinus
Database: MapMan bin assignment (PLAZA 5.0)
Identifier: 21.3.1.2
Parent bin: Cell wall organisation > pectin > homogalacturonan
Child terms with annotated genes: Cell wall organisation > pectin > homogalacturonan > modification and degradation > pectin methylesterase (75)

Cell wall organisation > pectin > homogalacturonan > modification and degradation > pectin methylesterase (75):
- Duzib052G0597
- Duzib052G1193
- Duzib068G0803
- Duzib068G0870
- Duzib084G0221
- Duzib084G1385
- Duzib093G1280
- Duzib093G1939
- Duzib106G1040
- Duzib114G0704
- Duzib128G0189
- Duzib128G0474
- Duzib128G0780
- Duzib128G1717
- Duzib133G0904
- Duzib133G1236
- Duzib133G1468
- Duzib133G1532
- Duzib136G0001
- Duzib138G0570
- Duzib138G1082
- Duzib138G1225
- Duzib138G1415
- Duzib138G1581
- Duzib138G1642
- Duzib147G0453
- Duzib147G1268
- Duzib150G1014
- Duzib150G1315
- Duzib150G1408
- Duzib150G1657
- Duzib151G0728
- Duzib151G0747
- Duzib151G0912
- Duzib168G0496
- Duzib168G0577
- Duzib168G0583
- Duzib168G1500
- Duzib168G1522
- Duzib168G1869
- Duzib168G1886
- Duzib170G0070
- Duzib177G0645
- Duzib177G0698
- Duzib177G0759
- Duzib187G0105
- Duzib187G1138
- Duzib187G1886
- Duzib205G0223
- Duzib205G0372
- Duzib205G1537
- Duzib211G0140
- Duzib211G0327
- Duzib211G0332
- Duzib212G0644
- Duzib212G0647
- Duzib212G1041
- Duzib235G0051
- Duzib235G0224
- Duzib235G0249
- Duzib235G0286
- Duzib235G0412
- Duzib235G0535
- Duzib235G0550
- Duzib235G0643
- Duzib235G0912
- Duzib235G0967
- Duzib235G1482
- Duzib248G0666
- Duzib248G1507
- Duzib251G0753
- Duzib251G0948
- Duzib264G1179
- Duzib268G0064
- Duzib268G1799
